Pathway: Other glycan degradation - Streptomyces cinnabarinus
KEGG pathway scir00511
Organism: Streptomyces cinnabarinus (Prokaryotes > Bacteria > Actinomycetota > Streptomyces)
Derived from the reference map by orthology, which does not show that the pathway is active here.
Class: Metabolism > Glycan biosynthesis and metabolism

Genes
STRCI_002485: glycoside hydrolase [K01186; EC 3.2.1.18]
STRCI_002804: glycoside hydrolase [K01186; EC 3.2.1.18]
STRCI_006399: DUF4981 domain-containing protein [K01190; EC 3.2.1.23]
STRCI_007019: DUF4981 domain-containing protein [K01190; EC 3.2.1.23]
STRCI_003294: beta-N-acetylhexosaminidase [K12373; EC 3.2.1.52]
STRCI_005029: family 20 glycosylhydrolase [K12373; EC 3.2.1.52]
STRCI_007884: beta-N-acetylhexosaminidase [K12373; EC 3.2.1.52]
STRCI_006770: glycosyl hydrolase-related protein [K01191; EC 3.2.1.24]
STRCI_007068: glycosyl hydrolase-related protein [K01191; EC 3.2.1.24]
STRCI_006189: glycoside hydrolase family 2 protein [K01192; EC 3.2.1.25]
STRCI_006771: alpha-L-fucosidase [K01206; EC 3.2.1.51]
STRCI_005710: lectin [K01201; EC 3.2.1.45]
